A KEGG organism pathway
Organism: Misgurnus anguillicaudatus (oriental weatherfish) (Eukaryotes > Animals > Fishes > Cypriniformes)
Projected from a reference pathway through KEGG orthologs, so not all of it need apply to this organism.

[Reaction sequence 1]
Step 1: L-Ornithine <=> L-Glutamate 5-semialdehyde. L-Ornithine + 2-Oxoglutarate <=> L-Glutamate 5-semialdehyde + L-Glutamate (R00667, EC 2.6.1.13). Catalysed by ornithine--oxo-acid transaminase: oat (129421536).
Step 2: L-Glutamate 5-semialdehyde <=> (S)-1-Pyrroline-5-carboxylate. L-Glutamate 5-semialdehyde <=> (S)-1-Pyrroline-5-carboxylate + H2O (R03314). Non-enzymatic.
Step 3: (S)-1-Pyrroline-5-carboxylate <=> L-Proline. L-Proline + NAD+ <=> (S)-1-Pyrroline-5-carboxylate + NADH + H+ (R01248, EC 1.5.1.2). Catalysed by pyrroline-5-carboxylate reductase: pycr1a (129426643), pycr1b (129427312), pycr3 (129429754). Alternatively: L-Proline + NADP+ <=> (S)-1-Pyrroline-5-carboxylate + NADPH + H+ (R01251, EC 1.5.1.2). Catalysed by pyrroline-5-carboxylate reductase: pycr1a, pycr1b, pycr3.
Step 4: L-Proline => (S)-1-Pyrroline-5-carboxylate. L-Proline + Quinone <=> (S)-1-Pyrroline-5-carboxylate + Hydroquinone (R01253, EC 1.5.5.2). Catalysed by proline dehydrogenase: prodha (129423124), prodhb (129439667).

[Reaction sequence 2]
Step 1: L-Arginine <=> Guanidinoacetate. L-Arginine + Glycine <=> L-Ornithine + Guanidinoacetate (R00565, EC 2.1.4.1). Catalysed by glycine amidinotransferase: gatm (129419232).
Step 2: Guanidinoacetate => Creatine. S-Adenosyl-L-methionine + Guanidinoacetate <=> S-Adenosyl-L-homocysteine + Creatine (R01883, EC 2.1.1.2). Catalysed by guanidinoacetate N-methyltransferase: gamt (129427127).
Step 3: Creatine => Phosphocreatine. ATP + Creatine <=> ADP + Phosphocreatine (R01881, EC 2.7.3.2). Catalysed by creatine kinase: ckba (129415961), ckbb (129429789), 129434395, 129434396, ckmt2a (129446435); creatine kinase M-type: ckmb (129438013), ckma (129440387), 129453400.
Step 4: Phosphocreatine => Creatinine. Phosphocreatine <=> Creatinine + Orthophosphate (R07420). Non-enzymatic.

[Reaction sequence 3]
Step 1: L-Glutamate => L-Glutamyl 5-phosphate. ATP + L-Glutamate <=> ADP + L-Glutamyl 5-phosphate (R00239, EC 2.7.2.11). Catalysed by delta-1-pyrroline-5-carboxylate synthetase: aldh18a1 (129421003).
Step 2: L-Glutamyl 5-phosphate => L-Glutamate 5-semialdehyde. L-Glutamate 5-semialdehyde + Orthophosphate + NADP+ <=> L-Glutamyl 5-phosphate + NADPH + H+ (R03313, EC 1.2.1.41). Catalysed by delta-1-pyrroline-5-carboxylate synthetase: aldh18a1.
Step 3: L-Glutamate 5-semialdehyde <=> (S)-1-Pyrroline-5-carboxylate. L-Glutamate 5-semialdehyde <=> (S)-1-Pyrroline-5-carboxylate + H2O (R03314). Non-enzymatic.
Step 4: (S)-1-Pyrroline-5-carboxylate <=> L-Proline. Reaction R01251 (pycr1a, pycr1b, pycr3), as in step 3 of reaction sequence 1.

[Reaction sequence 4 (genes listed for only part of it)]
Step 1: Putrescine => N-Acetylputrescine. Reaction R01156. No gene is listed for this step.
Step 2: N-Acetylputrescine => N4-Acetylaminobutanal. N-Acetylputrescine + H2O + Oxygen <=> N4-Acetylaminobutanal + Ammonia + Hydrogen peroxide (R04025, EC 1.4.3.4). Catalysed by monoamine oxidase: si:ch211-127i16.2 (129447135), maoa (129451988).
Step 3: N4-Acetylaminobutanal => 4-Acetamidobutanoate. N4-Acetylaminobutanal + NAD+ + H2O <=> 4-Acetamidobutanoate + NADH + H+ (R05050, EC 1.2.1.3). Catalysed by aldehyde dehydrogenase (NAD+): aldh3a2b (129423425), aldh16a1 (129436073), aldh3a1 (129437936), aldh3a2a (129437938), 129440831; aldehyde dehydrogenase family 9 member A1: 129414195, 129414196, aldh9a1b (129442685); aldehyde dehydrogenase family 7 member A1: aldh7a1 (129446086).
Step 4: 4-Acetamidobutanoate => 4-Aminobutanoate. Reaction R01987. No gene is listed for this step.

[Reaction sequence 5 (genes listed for only part of it)]
Step 1: L-Arginine => Agmatine. Reaction R00566. No gene is listed for this step.
Step 2: Agmatine => Putrescine. Reaction R01157. No gene is listed for this step.
Step 3: New starting compound: S-Adenosyl-L-methionine => S-Adenosylmethioninamine. S-Adenosyl-L-methionine + H+ <=> S-Adenosylmethioninamine + CO2 (R00178, EC 4.1.1.50). Catalysed by S-adenosylmethionine decarboxylase: amd1 (141350519).
Step 4: S-Adenosylmethioninamine + Putrescine => Spermidine. S-Adenosylmethioninamine + Putrescine <=> 5'-Methylthioadenosine + Spermidine (R01920, EC 2.5.1.16). Catalysed by spermidine synthase: srm (129430547).

[Further reactions]
  L-Glutamate 5-semialdehyde => L-Glutamate. L-Glutamate 5-semialdehyde + NADP+ + H2O <=> L-Glutamate + NADPH + H+ (R13148, EC 1.2.1.88). Catalysed by 1-pyrroline-5-carboxylate dehydrogenase: aldh4a1 (129427108).
  L-Arginine => L-Ornithine. L-Arginine + H2O <=> L-Ornithine + Urea (R00551, EC 3.5.3.1). Catalysed by arginase: arg2 (129416139), arg1 (129420430).
  L-Arginine => N(omega)-Hydroxyarginine. L-Arginine + Oxygen + NADPH + H+ <=> N(omega)-Hydroxyarginine + NADP+ + H2O (R00558, EC 1.14.13.39). Catalysed by nitric-oxide synthase, brain: nos1 (129439681); nitric-oxide synthase, inducible: nos2b (129438178), nos2a (129440617).
  N(omega)-Hydroxyarginine => Nitric oxide. NADPH + 2 N(omega)-Hydroxyarginine + 2 Oxygen + H+ <=> NADP+ + 2 Nitric oxide + 2 L-Citrulline + 2 H2O (R00111, EC 1.14.13.39). Catalysed by nitric-oxide synthase, brain: nos1; nitric-oxide synthase, inducible: nos2b, nos2a.
  4-Guanidinobutanoate <=> 4-Aminobutanoate. 4-Guanidinobutanoate + H2O <=> 4-Aminobutanoate + Urea (R01990, EC 3.5.3.7). Catalysed by taurocyamine/4-guanidinobutanoate/3-guanidinopropanoate hydrolase: agmat (129430783).
  4-Aminobutanoate => 4-Guanidinobutanoate. L-Arginine + 4-Aminobutanoate <=> L-Ornithine + 4-Guanidinobutanoate (R01989, EC 2.1.4.1). Catalysed by glycine amidinotransferase: gatm.
  4-Aminobutanoate => Homocarnosine. Homocarnosine + H2O <=> 4-Aminobutanoate + L-Histidine (R01992, EC 3.4.13.18). Catalysed by cytosolic nonspecific dipeptidase: cndp2 (129455653).
  Putrescine => 4-Aminobutyraldehyde. Putrescine + Oxygen + H2O <=> 4-Aminobutyraldehyde + Ammonia + Hydrogen peroxide (R01151, EC 1.4.3.22). Catalysed by diamine oxidase: aoc1 (129426389).
  4-Aminobutyraldehyde => 4-Aminobutanoate. 4-Aminobutyraldehyde + NADP+ + H2O <=> 4-Aminobutanoate + NADPH + H+ (R01986, EC 1.2.1.3). Catalysed by aldehyde dehydrogenase (NAD+): aldh3a2b, aldh16a1, aldh3a1, aldh3a2a, 129440831; aldehyde dehydrogenase family 9 member A1: 129414195, 129414196, aldh9a1b; aldehyde dehydrogenase family 7 member A1: aldh7a1.
  4-Aminobutyraldehyde => 4-Aminobutanoate. 4-Aminobutyraldehyde + NAD+ + H2O <=> 4-Aminobutanoate + NADH + H+ (R02549, EC 1.2.1.3). Catalysed by aldehyde dehydrogenase (NAD+): aldh3a2b, aldh16a1, aldh3a1, aldh3a2a, 129440831; aldehyde dehydrogenase family 9 member A1: 129414195, 129414196, aldh9a1b; aldehyde dehydrogenase family 7 member A1: aldh7a1.
  Putrescine => N-Acetylputrescine. Acetyl-CoA + Putrescine <=> CoA + N-Acetylputrescine (R01154, EC 2.3.1.57). Catalysed by diamine N-acetyltransferase: sat1b (129426441), 129439255, sat1a.2 (129439495), sat1a.1 (129439498), sat2b (129441205).
  S-Adenosylmethioninamine + Spermidine => Spermine. S-Adenosylmethioninamine + Spermidine <=> 5'-Methylthioadenosine + Spermine (R02869, EC 2.5.1.22). Catalysed by spermine synthase: sms (129424125).
  Spermine => Spermidine. Spermine + Oxygen + H2O <=> Spermidine + 3-Aminopropanal + Hydrogen peroxide (R09076, EC 1.5.3.16). Catalysed by spermine oxidase: smox (129444243).
  L-Glutamate 5-semialdehyde => L-Glutamate. L-Glutamate 5-semialdehyde + NAD+ + H2O <=> L-Glutamate + NADH + H+ (R00245, EC 1.2.1.88). Catalysed by 1-pyrroline-5-carboxylate dehydrogenase: aldh4a1.
  (S)-1-Pyrroline-5-carboxylate => L-Glutamate. (S)-1-Pyrroline-5-carboxylate + NAD+ + 2 H2O <=> L-Glutamate + NADH + H+ (R00707, EC 1.2.1.88). Catalysed by 1-pyrroline-5-carboxylate dehydrogenase: aldh4a1.
  L-Proline => Hydroxyproline. L-Proline + 2-Oxoglutarate + Oxygen <=> Hydroxyproline + Succinate + CO2 (R01252, EC 1.14.11.2). Catalysed by prolyl 4-hydroxylase: p4ha1b (129417411), p4ha1a (129420733), p4ha2 (129423449), p4ha3 (129437781), 129443003, 129443004, 129443416.
  Hydroxyproline => L-1-Pyrroline-3-hydroxy-5-carboxylate. Hydroxyproline + Quinone <=> L-1-Pyrroline-3-hydroxy-5-carboxylate + Hydroquinone (R03295, EC 1.5.5.3). Catalysed by hydroxyproline dehydrogenase: prodh2 (129420497).
  L-1-Pyrroline-3-hydroxy-5-carboxylate => Hydroxyproline. Hydroxyproline + NAD+ <=> L-1-Pyrroline-3-hydroxy-5-carboxylate + NADH + H+ (R03291, EC 1.5.1.2). Catalysed by pyrroline-5-carboxylate reductase: pycr1a, pycr1b, pycr3.
  L-1-Pyrroline-3-hydroxy-5-carboxylate => Hydroxyproline. Hydroxyproline + NADP+ <=> L-1-Pyrroline-3-hydroxy-5-carboxylate + NADPH + H+ (R03293, EC 1.5.1.2). Catalysed by pyrroline-5-carboxylate reductase: pycr1a, pycr1b, pycr3.
  L-4-Hydroxyglutamate semialdehyde => L-erythro-4-Hydroxyglutamate. L-erythro-4-Hydroxyglutamate + NADH + H+ <=> L-4-Hydroxyglutamate semialdehyde + NAD+ + H2O (R05051, EC 1.2.1.88). Catalysed by 1-pyrroline-5-carboxylate dehydrogenase: aldh4a1.
  L-erythro-4-Hydroxyglutamate => (4R)-4-Hydroxy-2-oxoglutarate. L-erythro-4-Hydroxyglutamate + 2-Oxoglutarate <=> (4R)-4-Hydroxy-2-oxoglutarate + L-Glutamate (R05052, EC 2.6.1.1). Catalysed by aspartate aminotransferase, cytoplasmic: got1l1 (129414927), got1 (129416226); aspartate aminotransferase, mitochondrial: got2a (129419366), got2b (129448377).
  (4R)-4-Hydroxy-2-oxoglutarate => Glyoxylate + Pyruvate. (4R)-4-Hydroxy-2-oxoglutarate <=> Pyruvate + Glyoxylate (R00471, EC 4.1.3.16). Catalysed by 4-hydroxy-2-oxoglutarate aldolase: hoga1 (129454062).
  L-1-Pyrroline-3-hydroxy-5-carboxylate => L-erythro-4-Hydroxyglutamate. L-1-Pyrroline-3-hydroxy-5-carboxylate + NAD+ + 2 H2O <=> L-erythro-4-Hydroxyglutamate + NADH + H+ (R04444, EC 1.2.1.88). Catalysed by 1-pyrroline-5-carboxylate dehydrogenase: aldh4a1.
  L-1-Pyrroline-3-hydroxy-5-carboxylate => L-erythro-4-Hydroxyglutamate. L-1-Pyrroline-3-hydroxy-5-carboxylate + NADP+ + 2 H2O <=> L-erythro-4-Hydroxyglutamate + NADPH + H+ (R04445, EC 1.2.1.88). Catalysed by 1-pyrroline-5-carboxylate dehydrogenase: aldh4a1.
  Peptide => L-Proline. Peptide + H2O <=> L-Proline + Peptide (R00135, EC 3.4.11.5). Catalysed by cytosol aminopeptidase: lap3 (129444733).
  trans-3-Hydroxy-L-proline => 1-Pyrroline-2-carboxylate. trans-3-Hydroxy-L-proline <=> 1-Pyrroline-2-carboxylate + H2O (R04374, EC 4.2.1.77). Catalysed by trans-L-3-hydroxyproline dehydratase: l3hypdh (129429170).

This pathway is Arginine and proline metabolism - Misgurnus anguillicaudatus (oriental weatherfish).
KEGG pathway manu00330
Class: Metabolism > Amino acid metabolism

[Modules complete in this genome]
  Polyamine biosynthesis, arginine => ornithine => putrescine (M00134)
  GABA biosynthesis, eukaryotes, putrescine => GABA (M00135)
  Creatine pathway (M00047)
  Proline biosynthesis, glutamate => proline (M00015)
  Proline degradation, proline => glutamate (M00970)
  Proline metabolism (M00972)
